One subsystem of EMBL GEMs Gallibacterium anatis UMN179, a genome-scale metabolic model of Gallibacterium anatis UMN179: 169 reactions and 89 genes (part 2 of 2).
The model file names no subsystems; reactions are grouped by the subsystem or pathway that their identifiers have in BiGG, VMH, KEGG or MetaCyc, so a group may be only a fragment of its pathway.

reaction | equation | compartment | EC | gene rule | PMID
Phosphatidate transport via ABC system (n-C14:0, periplasm) | ATP [cytosol] + H2O [cytosol] + 1,2-ditetradecanoyl-sn-glycerol 3-phosphate [cytosol] => ADP [cytosol] + H+ [cytosol] + Phosphate [cytosol] + 1,2-ditetradecanoyl-sn-glycerol 3-phosphate [periplasm] | several | - | WP_013745483.1 or WP_013746708.1 | -
Phosphatidate transport via ABC system (n-C14:1, periplasm) | ATP [cytosol] + H2O [cytosol] + 1,2-ditetradec-7-enoyl-sn-glycerol 3-phosphate [cytosol] => ADP [cytosol] + H+ [cytosol] + Phosphate [cytosol] + 1,2-ditetradec-7-enoyl-sn-glycerol 3-phosphate [periplasm] | several | - | WP_013745483.1 or WP_013746708.1 | -
Phosphatidate transport via ABC system (n-C16:0, periplasm) | ATP [cytosol] + H2O [cytosol] + 1,2-dihexadecanoyl-sn-glycerol 3-phosphate [cytosol] => ADP [cytosol] + H+ [cytosol] + Phosphate [cytosol] + 1,2-dihexadecanoyl-sn-glycerol 3-phosphate [periplasm] | several | - | WP_013745483.1 or WP_013746708.1 | -
Phosphatidate transport via ABC system (n-C16:1, periplasm) | ATP [cytosol] + H2O [cytosol] + 1,2-dihexadec-9-enoyl-sn-glycerol 3-phosphate [cytosol] => ADP [cytosol] + H+ [cytosol] + Phosphate [cytosol] + 1,2-dihexadec-9-enoyl-sn-glycerol 3-phosphate [periplasm] | several | - | WP_013745483.1 or WP_013746708.1 | -
Phosphatidate transport via ABC system (n-C18:0, periplasm) | ATP [cytosol] + H2O [cytosol] + 1,2-dioctadecanoyl-sn-glycerol 3-phosphate [cytosol] => ADP [cytosol] + H+ [cytosol] + Phosphate [cytosol] + 1,2-dioctadecanoyl-sn-glycerol 3-phosphate [periplasm] | several | - | WP_013745483.1 or WP_013746708.1 | -
Phosphatidate transport via ABC system (n-C18:1, periplasm) | ATP [cytosol] + H2O [cytosol] + 1,2-dioctadec-11-enoyl-sn-glycerol 3-phosphate [cytosol] => ADP [cytosol] + H+ [cytosol] + Phosphate [cytosol] + 1,2-dioctadec-11-enoyl-sn-glycerol 3-phosphate [periplasm] | several | - | WP_013745483.1 or WP_013746708.1 | -
Phosphatidylethanolamine transport via ABC system (n-C12:0, periplasm) | ATP [cytosol] + H2O [cytosol] + Phosphatidylethanolamine (didodecanoyl, n-C12:0) [cytosol] => ADP [cytosol] + H+ [cytosol] + Phosphate [cytosol] + Phosphatidylethanolamine (didodecanoyl, n-C12:0) [periplasm] | several | - | WP_013745483.1 or WP_013746708.1 | -
Phosphatidylethanolamine transport via ABC system (n-C14:0, periplasm) | ATP [cytosol] + H2O [cytosol] + Phosphatidylethanolamine (ditetradecanoyl, n-C14:0) [cytosol] => ADP [cytosol] + H+ [cytosol] + Phosphate [cytosol] + Phosphatidylethanolamine (ditetradecanoyl, n-C14:0) [periplasm] | several | - | WP_013745483.1 or WP_013746708.1 | -
Phosphatidylethanolamine transport via ABC system (n-C14:1, periplasm) | ATP [cytosol] + H2O [cytosol] + Phosphatidylethanolamine (ditetradec-7-enoyl, n-C14:1) [cytosol] => ADP [cytosol] + H+ [cytosol] + Phosphate [cytosol] + Phosphatidylethanolamine (ditetradec-7-enoyl, n-C14:1) [periplasm] | several | - | WP_013745483.1 or WP_013746708.1 | -
Phosphatidylethanolamine transport via ABC system (n-C16:0, periplasm) | ATP [cytosol] + H2O [cytosol] + Phosphatidylethanolamine (dihexadecanoyl, n-C16:0) [cytosol] => ADP [cytosol] + H+ [cytosol] + Phosphate [cytosol] + Phosphatidylethanolamine (dihexadecanoyl, n-C16:0) [periplasm] | several | - | WP_013745483.1 or WP_013746708.1 | -
Phosphatidylethanolamine transport via ABC system (n-C16:1, periplasm) | ATP [cytosol] + H2O [cytosol] + Phosphatidylethanolamine (dihexadec-9enoyl, n-C16:1) [cytosol] => ADP [cytosol] + H+ [cytosol] + Phosphate [cytosol] + Phosphatidylethanolamine (dihexadec-9enoyl, n-C16:1) [periplasm] | several | - | WP_013745483.1 or WP_013746708.1 | -
Phosphatidylethanolamine transport via ABC system (n-C18:0, periplasm) | ATP [cytosol] + H2O [cytosol] + Phosphatidylethanolamine (dioctadecanoyl, n-C18:0) [cytosol] => ADP [cytosol] + H+ [cytosol] + Phosphate [cytosol] + Phosphatidylethanolamine (dioctadecanoyl, n-C18:0) [periplasm] | several | - | WP_013745483.1 or WP_013746708.1 | -
Phosphatidylethanolamine transport via ABC system (n-C18:1, periplasm) | ATP [cytosol] + H2O [cytosol] + Phosphatidylethanolamine (dioctadec-11-enoyl, n-C18:1) [cytosol] => ADP [cytosol] + H+ [cytosol] + Phosphate [cytosol] + Phosphatidylethanolamine (dioctadec-11-enoyl, n-C18:1) [periplasm] | several | - | WP_013745483.1 or WP_013746708.1 | -
Phosphoenolpyruvate phosphate antiporter periplasm | Phosphate [cytosol] + Phosphoenolpyruvate [periplasm] => Phosphoenolpyruvate [cytosol] + Phosphate [periplasm] | several | - | WP_013746073.1 | -
N-Acetyl-D-glucosamine transport via PEP:Pyr PTS  (periplasm) | Phosphoenolpyruvate [cytosol] + N-Acetyl-D-glucosamine [periplasm] => N-Acetyl-D-glucosamine 6-phosphate [cytosol] + Pyruvate [cytosol] | several | - | WP_013746131.1 and WP_013746754.1 | -
N-acetyl-D-mannosamine transport via PTS  (periplasm) | Phosphoenolpyruvate [cytosol] + N-Acetyl-D-mannosamine [periplasm] => N-Acetyl-D-mannosamine 6-phosphate [cytosol] + Pyruvate [cytosol] | several | - | (WP_013745575.1 and WP_013745576.1 and WP_013746754.1 and WP_039082749.1) or (WP_013745575.1 and WP_013745576.1 and WP_013746754.1 and WP_013746755.1 and WP_039082749.1) | -
Chitobiose transport via PEP:Pyr PTS (periplasm) | Phosphoenolpyruvate [cytosol] + N,N'-diacetylchitobiose [periplasm] => Diacetylchitobiose-6-phosphate [cytosol] + Pyruvate [cytosol] | several | - | WP_013746755.1 | -
Fructose transport via PEP:Pyr PTS (f6p generating) (periplasm) | Phosphoenolpyruvate [cytosol] + D-Fructose [periplasm] => D-Fructose 6-phosphate [cytosol] + Pyruvate [cytosol] | several | - | (WP_013745575.1 and WP_013745576.1 and WP_013746754.1 and WP_039082749.1) or (WP_013745575.1 and WP_013745576.1 and WP_013746754.1 and WP_013746755.1 and WP_039082749.1) | -
D-fructose transport via PEP:Pyr PTS (periplasm) | Phosphoenolpyruvate [cytosol] + D-Fructose [periplasm] => D-Fructose 1-phosphate [cytosol] + Pyruvate [cytosol] | several | - | (WP_013745613.1 and WP_013745615.1 and WP_013746754.1) or (WP_013745613.1 and WP_013745615.1 and WP_013746754.1 and WP_013746755.1) | -
Galactitol transport via PEP:Pyr PTS (periplasm) | Phosphoenolpyruvate [cytosol] + Galactitol [periplasm] => Galactitol 1-phosphate [cytosol] + Pyruvate [cytosol] | several | - | - | -
D-glucosamine transport via PEP:Pyr PTS (periplasm) | Phosphoenolpyruvate [cytosol] + D-Glucosamine [periplasm] => D-Glucosamine 6-phosphate [cytosol] + Pyruvate [cytosol] | several | - | (WP_013745575.1 and WP_013745576.1 and WP_013746754.1 and WP_039082749.1) or (WP_013745575.1 and WP_013745576.1 and WP_013746754.1 and WP_013746755.1 and WP_039082749.1) | -
D-glucose transport via PEP:Pyr PTS (periplasm) | Phosphoenolpyruvate [cytosol] + D-Glucose [periplasm] => D-Glucose 6-phosphate [cytosol] + Pyruvate [cytosol] | several | - | (WP_013746754.1 and WP_013746756.1) or (WP_013745575.1 and WP_013745576.1 and WP_013746754.1 and WP_039082749.1) or (WP_013745575.1 and WP_013745576.1 and WP_013746754.1 and WP_013746755.1 and WP_039082749.1) | -
D-mannose transport via PEP:Pyr PTS (periplasm) | Phosphoenolpyruvate [cytosol] + D-Mannose [periplasm] => D-Mannose 6-phosphate [cytosol] + Pyruvate [cytosol] | several | - | (WP_013745575.1 and WP_013745576.1 and WP_013746754.1 and WP_039082749.1) or (WP_013745575.1 and WP_013745576.1 and WP_013746754.1 and WP_013746755.1 and WP_039082749.1) | -
Mannitol transport via PEP:Pyr PTS (periplasm) | Phosphoenolpyruvate [cytosol] + D-Mannitol [periplasm] => D-Mannitol 1-phosphate [cytosol] + Pyruvate [cytosol] | several | - | (WP_013745718.1 and WP_013746754.1) or (WP_013745718.1 and WP_013746754.1 and WP_013746755.1) | -
D-sorbitol transport via PEP:Pyr PTS (periplasm) | Phosphoenolpyruvate [cytosol] + D-Sorbitol [periplasm] => Pyruvate [cytosol] + D-Sorbitol 6-phosphate [cytosol] | several | - | WP_013746332.1 and WP_013746333.1 and WP_013746334.1 and WP_013746754.1 and WP_013746755.1 | -
Phosphatidylglycerol transport via ABC system (n-C12:0, periplasm) | ATP [cytosol] + H2O [cytosol] + Phosphatidylglycerol (didodecanoyl, n-C12:0) [cytosol] => ADP [cytosol] + H+ [cytosol] + Phosphate [cytosol] + Phosphatidylglycerol (didodecanoyl, n-C12:0) [periplasm] | several | - | WP_013745483.1 or WP_013746708.1 | -
Phosphatidylglycerol transport via ABC system (n-C14:0, periplasm) | ATP [cytosol] + H2O [cytosol] + Phosphatidylglycerol (ditetradecanoyl, n-C14:0) [cytosol] => ADP [cytosol] + H+ [cytosol] + Phosphate [cytosol] + Phosphatidylglycerol (ditetradecanoyl, n-C14:0) [periplasm] | several | - | WP_013745483.1 or WP_013746708.1 | -
Phosphatidylglycerol transport via ABC system (n-C14:1, periplasm) | ATP [cytosol] + H2O [cytosol] + Phosphatidylglycerol (ditetradec-7-enoyl, n-C14:1) [cytosol] => ADP [cytosol] + H+ [cytosol] + Phosphate [cytosol] + Phosphatidylglycerol (ditetradec-7-enoyl, n-C14:1) [periplasm] | several | - | WP_013745483.1 or WP_013746708.1 | -
Phosphatidylglycerol transport via ABC system (n-C16:0, periplasm) | ATP [cytosol] + H2O [cytosol] + Phosphatidylglycerol (dihexadecanoyl, n-C16:0) [cytosol] => ADP [cytosol] + H+ [cytosol] + Phosphate [cytosol] + Phosphatidylglycerol (dihexadecanoyl, n-C16:0) [periplasm] | several | - | WP_013745483.1 or WP_013746708.1 | -
Phosphatidylglycerol transport via ABC system (n-C16:1, periplasm) | ATP [cytosol] + H2O [cytosol] + Phosphatidylglycerol (dihexadec-9-enoyl, n-C16:1) [cytosol] => ADP [cytosol] + H+ [cytosol] + Phosphate [cytosol] + Phosphatidylglycerol (dihexadec-9-enoyl, n-C16:1) [periplasm] | several | - | WP_013745483.1 or WP_013746708.1 | -
Phosphatidylglycerol transport via ABC system (n-C18:0, periplasm) | ATP [cytosol] + H2O [cytosol] + Phosphatidylglycerol (dioctadecanoyl, n-C18:0) [cytosol] => ADP [cytosol] + H+ [cytosol] + Phosphate [cytosol] + Phosphatidylglycerol (dioctadecanoyl, n-C18:0) [periplasm] | several | - | WP_013745483.1 or WP_013746708.1 | -
Phosphatidylglycerol transport via ABC system (n-C18:1, periplasm) | ATP [cytosol] + H2O [cytosol] + Phosphatidylglycerol (dioctadec-11-enoyl, n-C18:1) [cytosol] => ADP [cytosol] + H+ [cytosol] + Phosphate [cytosol] + Phosphatidylglycerol (dioctadec-11-enoyl, n-C18:1) [periplasm] | several | - | WP_013745483.1 or WP_013746708.1 | -
Phosphatidylglycerophosphate transport via ABC system (n-C12:0, periplasm) | ATP [cytosol] + H2O [cytosol] + Phosphatidylglycerophosphate (didodecanoyl, n-C12:0) [cytosol] => ADP [cytosol] + H+ [cytosol] + Phosphate [cytosol] + Phosphatidylglycerophosphate (didodecanoyl, n-C12:0) [periplasm] | several | - | WP_013745483.1 or WP_013746708.1 | -
Phosphatidylglycerophosphate transport via ABC system (n-C14:0, periplasm) | ATP [cytosol] + H2O [cytosol] + Phosphatidylglycerophosphate (ditetradecanoyl, n-C14:0) [cytosol] => ADP [cytosol] + H+ [cytosol] + Phosphate [cytosol] + Phosphatidylglycerophosphate (ditetradecanoyl, n-C14:0) [periplasm] | several | - | WP_013745483.1 or WP_013746708.1 | -
Phosphatidylglycerophosphate transport via ABC system (n-C14:1, periplasm) | ATP [cytosol] + H2O [cytosol] + Phosphatidylglycerophosphate (ditetradec-7-enoyl, n-C14:1) [cytosol] => ADP [cytosol] + H+ [cytosol] + Phosphate [cytosol] + Phosphatidylglycerophosphate (ditetradec-7-enoyl, n-C14:1) [periplasm] | several | - | WP_013745483.1 or WP_013746708.1 | -
Phosphatidylglycerophosphate transport via ABC system (n-C16:0, periplasm) | ATP [cytosol] + H2O [cytosol] + Phosphatidylglycerophosphate (dihexadecanoyl, n-C16:0) [cytosol] => ADP [cytosol] + H+ [cytosol] + Phosphate [cytosol] + Phosphatidylglycerophosphate (dihexadecanoyl, n-C16:0) [periplasm] | several | - | WP_013745483.1 or WP_013746708.1 | -
Phosphatidylglycerophosphate transport via ABC system (n-C16:1, periplasm) | ATP [cytosol] + H2O [cytosol] + Phosphatidylglycerophosphate (dihexadec-9-enoyl, n-C16:1) [cytosol] => ADP [cytosol] + H+ [cytosol] + Phosphate [cytosol] + Phosphatidylglycerophosphate (dihexadec-9-enoyl, n-C16:1) [periplasm] | several | - | WP_013745483.1 or WP_013746708.1 | -
Phosphatidylglycerophosphate transport via ABC system (n-C18:0, periplasm) | ATP [cytosol] + H2O [cytosol] + Phosphatidylglycerophosphate (dioctadecanoyl, n-C18:0) [cytosol] => ADP [cytosol] + H+ [cytosol] + Phosphate [cytosol] + Phosphatidylglycerophosphate (dioctadecanoyl, n-C18:0) [periplasm] | several | - | WP_013745483.1 or WP_013746708.1 | -
Phosphatidylglycerophosphate transport via ABC system (n-C18:1, periplasm) | ATP [cytosol] + H2O [cytosol] + Phosphatidylglycerophosphate (dioctadec-11-enoyl, n-C18:1) [cytosol] => ADP [cytosol] + H+ [cytosol] + Phosphate [cytosol] + Phosphatidylglycerophosphate (dioctadec-11-enoyl, n-C18:1) [periplasm] | several | - | WP_013745483.1 or WP_013746708.1 | -
Pantothenate sodium symporter (periplasm) | Sodium [periplasm] + (R)-Pantothenate [periplasm] => Sodium [cytosol] + (R)-Pantothenate [cytosol] | several | - | WP_013746327.1 | -
Na+/Propionate symporter (periplasm) | Sodium [periplasm] + Propionate (n-C3:0) [periplasm] => Sodium [cytosol] + Propionate (n-C3:0) [cytosol] | several | - | WP_013745550.1 | -
3-phenylpropionate transport via proton symport, reversible (periplasm) | H+ [periplasm] + Phenylpropanoate [periplasm] <=> H+ [cytosol] + Phenylpropanoate [cytosol] | several | - | WP_013746218.1 | -
L-Prolinylglycine (Pro-Gly) transport via ABC system (periplasm) | ATP [cytosol] + H2O [cytosol] + L-Prolinylglycine [periplasm] => ADP [cytosol] + H+ [cytosol] + Phosphate [cytosol] + L-Prolinylglycine [cytosol] | several | - | WP_013745552.1 and WP_013745553.1 and WP_013745554.1 and WP_013745555.1 and WP_013745556.1 | -
Na+/Proline-L symporter (periplasm) | Sodium [periplasm] + L-Proline [periplasm] => Sodium [cytosol] + L-Proline [cytosol] | several | - | WP_013745550.1 | -
Putrescine transport via ABC system (periplasm) | ATP [cytosol] + H2O [cytosol] + Putrescine [periplasm] => ADP [cytosol] + H+ [cytosol] + Phosphate [cytosol] + Putrescine [cytosol] | several | 3.6.3.31 | WP_013746862.1 or (WP_013744971.1 and WP_013744973.1 and WP_039081185.1 and WP_039094638.1) | -
Pyridoxamine import | Pyridoxamine [periplasm] => Pyridoxamine [cytosol] | several | - | - | -
Pyridoxal import | Pyridoxal [periplasm] => Pyridoxal [cytosol] | several | - | - | -
D-ribose transport via ABC system (periplasm) | ATP [cytosol] + H2O [cytosol] + D-Ribose [periplasm] => ADP [cytosol] + H+ [cytosol] + Phosphate [cytosol] + D-Ribose [cytosol] | several | 3.6.3.17 | (WP_013745926.1 and WP_013745927.1 and WP_013745928.1) or (WP_013746307.1 and WP_013746308.1 and WP_013746309.1 and WP_013746310.1) | -
L-serine reversible transport via proton symport (periplasm) | H+ [periplasm] + L-Serine [periplasm] <=> H+ [cytosol] + L-Serine [cytosol] | several | - | WP_013744858.1 | -
L-serine via sodium symport (periplasm) | Sodium [periplasm] + L-Serine [periplasm] => Sodium [cytosol] + L-Serine [cytosol] | several | - | WP_013746924.1 | -
Spermidine transport via ABC system (periplasm) | ATP [cytosol] + H2O [cytosol] + Spermidine [periplasm] => ADP [cytosol] + H+ [cytosol] + Phosphate [cytosol] + Spermidine [cytosol] | several | 3.6.3.31 | WP_013744971.1 and WP_013744973.1 and WP_039081185.1 and WP_039094638.1 | -
Sulfoacetate transport via ABC system (periplasm) | ATP [cytosol] + H2O [cytosol] + Sulfoacetate [periplasm] => ADP [cytosol] + H+ [cytosol] + Phosphate [cytosol] + Sulfoacetate [cytosol] | several | - | - | -
D Tartrate facilitated transport periplasm | D-tartrate [periplasm] <=> D-tartrate [cytosol] | several | - | - | -
D-tartrate transport via proton symport (3 H) (periplasm) | 3 H+ [periplasm] + D-tartrate [periplasm] => 3 H+ [cytosol] + D-tartrate [cytosol] | several | - | WP_013746629.1 | -
Thiamine transport via ABC system (periplasm) | ATP [cytosol] + H2O [cytosol] + Thiamin [periplasm] => ADP [cytosol] + H+ [cytosol] + Phosphate [cytosol] + Thiamin [cytosol] | several | - | WP_013746887.1 and WP_013746888.1 and WP_013746889.1 | -
L-tryptophan reversible transport via proton symport (periplasm) | H+ [periplasm] + L-Tryptophan [periplasm] <=> H+ [cytosol] + L-Tryptophan [cytosol] | several | - | WP_013746537.1 | -
L-tyrosine reversible transport via proton symport (periplasm) | H+ [periplasm] + L-Tyrosine [periplasm] <=> H+ [cytosol] + L-Tyrosine [cytosol] | several | - | WP_013746986.1 | -
Urea transport via facilitate diffusion (periplasm) | Urea [periplasm] <=> Urea [cytosol] | several | - | WP_013745548.1 | -
Uridine transport in via proton symport (periplasm) | H+ [periplasm] + Uridine [periplasm] <=> H+ [cytosol] + Uridine [cytosol] | several | - | - | -
L-valine reversible transport via proton symport (periplasm) | H+ [periplasm] + L-Valine [periplasm] <=> H+ [cytosol] + L-Valine [cytosol] | several | - | WP_013744945.1 | -
Vanillateproton symport transport | H+ [periplasm] + Vanillate [periplasm] <=> H+ [cytosol] + Vanillate [cytosol] | several | - | WP_013746322.1 | -
D-xylose transport via ABC system (periplasm) | ATP [cytosol] + H2O [cytosol] + D-Xylose [periplasm] => ADP [cytosol] + H+ [cytosol] + Phosphate [cytosol] + D-Xylose [cytosol] | several | - | WP_013745386.1 and WP_013745387.1 and WP_013745388.1 | -
L-arginine transport via ABC system (periplasm) | ATP [cytosol] + H2O [cytosol] + L-Arginine [periplasm] => ADP [cytosol] + L-Arginine [cytosol] + H+ [cytosol] + Phosphate [cytosol] | several | 3.6.3.21 | WP_013745502.1 and WP_013745503.1 and WP_013745504.1 and WP_013745505.1 | -
L-arginine transport out via proton antiport (cytoplasm to periplasm) | L-Arginine [cytosol] + H+ [periplasm] => H+ [cytosol] + L-Arginine [periplasm] | several | - | WP_013746052.1 | -
D-arabinose transport via proton symport (periplasm) | H+ [periplasm] + D Arabinose [periplasm] => H+ [cytosol] + D Arabinose [cytosol] | several | - | WP_013746786.1 | -
D-arabinose transport via proton antiport (periplasm) | H+ [periplasm] + D Arabinose [cytosol] => H+ [cytosol] + D Arabinose [periplasm] | several | - | WP_013745909.1 or WP_013746157.1 | -
Formate transport via proton symport (uptake only, periplasm) | Formate [periplasm] + H+ [periplasm] => Formate [cytosol] + H+ [cytosol] | several | - | WP_013746696.1 | -
Formate transport via diffusion (cytoplasm to periplasm) | Formate [cytosol] => Formate [periplasm] | several | - | WP_013746696.1 | -
Indole transport via proton symport, irreversible (periplasm) | H+ [cytosol] + Indole [cytosol] => H+ [periplasm] + Indole [periplasm] | several | - | WP_013744965.1 or WP_013745222.1 or (WP_013745222.1 and WP_013745223.1) | -
Indole transport via proton symport, reversible (periplasm) | H+ [periplasm] + Indole [periplasm] <=> H+ [cytosol] + Indole [cytosol] | several | - | WP_013746537.1 | -
L-threonine efflux transport via proton antiport (periplasm) | L-Threonine [cytosol] + H+ [periplasm] => H+ [cytosol] + L-Threonine [periplasm] | several | - | WP_013744958.1 | -
L-threonine  via sodium symport (periplasm) | Sodium [periplasm] + L-Threonine [periplasm] => Sodium [cytosol] + L-Threonine [cytosol] | several | - | WP_013746924.1 | -

Subsystem: Transport, Inner Membrane